Galactose metabolism in Maribellus comscasis

Class: Carbohydrate metabolism. Proteins placed by automatic annotation (unreviewed entries).

Member: UDP-glucose--hexose-1-phosphate uridylyltransferase (EC 2.7.7.12). Genes: GM418_21720 (A0A6I6JT36)
  alpha-D-galactose 1-phosphate + UDP-alpha-D-glucose = alpha-D-glucose 1-phosphate + UDP-alpha-D-galactose [RHEA:13989]
Member: UDP-glucose 4-epimerase (EC 5.1.3.2). Genes: galE (GM418_12680, A0A6I6JZ97)
  UDP-alpha-D-glucose = UDP-alpha-D-galactose [RHEA:22168]
